Pathway: Cationic antimicrobial peptide (CAMP) resistance - Christiangramia salexigens
KEGG pathway grl01503
Organism: Christiangramia salexigens (Prokaryotes > Bacteria > Bacteroidota > Christiangramia)
The steps and any description are KEGG's general ones. This genome's genes are matched to them by orthology.
Class: Human Diseases > Drug resistance: antimicrobial

Interactions and regulation (reference wiring, genes placed by orthology)
- Key: -> activation, -| inhibition, => induced expression, =| repressed expression, --- binding, -+- dissociation, ..> indirect effect, -/- lost interaction, ... state change.
- LPB144_03155 [lpxA] -> KDO2-lipid A

Genes
- LPB144_03480: N-acetylmuramoyl-L-alanine amidase [K01448; EC 3.5.1.28]
- LPB144_00085: peptidylprolyl isomerase [K03767; EC 5.2.1.8]
- LPB144_04820: peptidylprolyl isomerase [K03767; EC 5.2.1.8]
- LPB144_08165: transporter [K12340]
- LPB144_11350: transporter [K12340]
- LPB144_11680: transporter [K12340]
- LPB144_03155: acyl-[acyl-carrier-protein]--UDP-N-acetylglucosamine O-acyltransferase [K00677; EC 2.3.1.129]
